Organism: Methanofollis liminatans DSM 4140. Proteins placed by automatic annotation (unreviewed entries).

Sub-pathway: D-glyceraldehyde 3-phosphate and glycerone phosphate from D-glucose
Step 2 of 4: glucose-6-phosphate isomerase (EC 5.3.1.9). Genes: Metli_0763 (J1L134), Metli_2084 (J1L5F7)
  alpha-D-glucose 6-phosphate = beta-D-fructose 6-phosphate [RHEA:11816]

Sub-pathway: D-glyceraldehyde 3-phosphate from glycerone phosphate
Step 1 of 1: triose-phosphate isomerase (EC 5.3.1.1). Genes: tpiA (Metli_1213, J0S980)
  D-glyceraldehyde 3-phosphate = dihydroxyacetone phosphate [RHEA:18585]

Sub-pathway: pyruvate from D-glyceraldehyde 3-phosphate
Step 1 of 5: glyceraldehyde-3-phosphate dehydrogenase (phosphorylating) (EC 1.2.1.12); glyceraldehyde-3-phosphate dehydrogenase (NAD(P)(+)) (phosphorylating) (EC 1.2.1.59). Genes: gap (Metli_0150, J1AMR4)
  D-glyceraldehyde 3-phosphate + phosphate + NAD(+) = (2R)-3-phospho-glyceroyl phosphate + NADH + H(+) [RHEA:10300]
  D-glyceraldehyde 3-phosphate + phosphate + NADP(+) = (2R)-3-phospho-glyceroyl phosphate + NADPH + H(+) [RHEA:10296]
Step 2 of 5: phosphoglycerate kinase (EC 2.7.2.3). Genes: pgk (Metli_2073, J0SBB5)
  (2R)-3-phosphoglycerate + ATP = (2R)-3-phospho-glyceroyl phosphate + ADP [RHEA:14801]
Step 3 of 5: phosphoglycerate mutase (2,3-diphosphoglycerate-dependent) (EC 5.4.2.11); phosphoglycerate mutase (2,3-diphosphoglycerate-independent) (EC 5.4.2.12). Genes: gpmA (Metli_1491, J1L2Z5), Metli_1556 (J1L353)
  (2R)-2-phosphoglycerate = (2R)-3-phosphoglycerate [RHEA:15901]
Step 4 of 5: phosphopyruvate hydratase (EC 4.2.1.11). Genes: eno (Metli_0618, J1L1N3)
  (2R)-2-phosphoglycerate = phosphoenolpyruvate + H2O [RHEA:10164]

Pathway: glycolysis (carbohydrate degradation) in Methanofollis liminatans DSM 4140.
